MapMan bin: RNA biosynthesis > RNA polymerase II-dependent transcription > transcription co-activation > SAGA complex > SPT recruitment module > component SPT3/TAF13
Species: Gossypium hirsutum
Database: MapMan bin assignment (PLAZA 5.0)
Identifier: 15.3.4.3.3.5
Parent bin: RNA biosynthesis > RNA polymerase II-dependent transcription > transcription co-activation > SAGA complex > SPT recruitment module

Genes assigned to this bin (3):
- Gohir.D10G086000
- Gohir.A07G224200
- Gohir.A10G101800
